MapMan bin: Nutrient uptake > sulfur assimilation > sulfate assimilation
Species: Cucumis sativus
Database: MapMan bin assignment (MapMan store resource 536)
Identifier: 25.2.1
Parent bin: Nutrient uptake > sulfur assimilation
Child terms with annotated genes: Nutrient uptake > sulfur assimilation > sulfate assimilation > ATP sulfurylase (APS) (3); Nutrient uptake > sulfur assimilation > sulfate assimilation > adenosine phosphosulfate kinase (APK) (3); Nutrient uptake > sulfur assimilation > sulfate assimilation > (phospho)adenosine phosphosulfate reductase (APR) (2); Nutrient uptake > sulfur assimilation > sulfate assimilation > Fd-dependent sulfite reductase (SIR) (1)

Nutrient uptake > sulfur assimilation > sulfate assimilation > ATP sulfurylase (APS) (3):
csav3_2g013360, csav3_3g012820, csav3_3g045740

Nutrient uptake > sulfur assimilation > sulfate assimilation > adenosine phosphosulfate kinase (APK) (3):
csav3_3g043250 csav3_4g000200 csav3_6g044100

Nutrient uptake > sulfur assimilation > sulfate assimilation > (phospho)adenosine phosphosulfate reductase (APR) (2):
- csav3_1g010690
- csav3_6g048960

Nutrient uptake > sulfur assimilation > sulfate assimilation > Fd-dependent sulfite reductase (SIR) (1):
- csav3_1g042860
